Menaquinone biosynthesis in Serpentinicella alkaliphila

Class: Quinol/quinone metabolism. Proteins placed by automatic annotation (unreviewed entries).

Other members. Genes: EDD79_103917 (A0A4R2TD88)
